Tyrosine metabolism in Halomonas utahensis P halo
Subsystem of EMBL GEMs Halomonas utahensis P halo, a genome-scale metabolic model of Halomonas utahensis P halo. It holds 3 reactions and 1 gene.
The model file names no subsystems; reactions are grouped by the subsystem or pathway that their identifiers have in BiGG, VMH, KEGG or MetaCyc, so a group may be only a fragment of its pathway.

- H2O + Nicotinamide adenine dinucleotide + 2-Hydroxy-5-carboxymethylmuconate-Semialdehyde → 2 H+ + Nicotinamide adenine dinucleotide - reduced + 5-Carboxymethyl-2-hydroxymuconate in the cytosol. 4 carboxy 2 hydroxymuconate 6 semialdehyde dehydrogenase (EC 1.2.1.60), no gene assigned.
- 2-Hydroxyhepta-2-4-dienedioate ⇌ 2-Oxohept-3-ene-1,7-dioate in the cytosol. 2-hydroxyhepta-2,4-diene-1,7-dioate isomerase, encoded by WP_077530535.1.
- H2O + 2-Oxohept-3-ene-1,7-dioate → 2,4-Dihydroxyhept-2-enedioate in the cytosol. 2-oxo-hept-3-ene-1,7-dioate hydratase (EC 4.2.1.-), no gene assigned.